Pathway: Sulfur relay system - Comamonas flocculans
KEGG pathway cof04122
Organism: Comamonas flocculans (Prokaryotes > Bacteria > Betaproteobacteria > Comamonas)
The steps and any description are KEGG's general ones. This genome's genes are matched to them by orthology.
Class: Genetic Information Processing > Folding, sorting and degradation

Interactions and regulation (reference wiring, genes placed by orthology)
* Key: -> activation, -| inhibition, => induced expression, =| repressed expression, --- binding, -+- dissociation, ..> indirect effect, -/- lost interaction, ... state change.
* FOZ74_00135 [iscS] -> FOZ74_02745 [TST]/FOZ74_13995 [TST]
* FOZ74_00135 [iscS] -> FOZ74_00035 [tusA]
* FOZ74_12085 [moaD] --- moeB
* FOZ74_12085 [moaD] -> moaE
* FOZ74_00135 [iscS] -> moeB

Genes
* FOZ74_00135: IscS subfamily cysteine desulfurase [K04487; EC 2.8.1.7]
* FOZ74_02745: sulfurtransferase [K01011; EC 2.8.1.1, 2.8.1.2]
* FOZ74_13995: sulfurtransferase [K01011; EC 2.8.1.1, 2.8.1.2]
* FOZ74_00035: sulfurtransferase TusA family protein [K04085; EC 2.8.1.-]
* mnmA (FOZ74_07005): tRNA 2-thiouridine(34) synthase MnmA [K00566; EC 2.8.1.13]
* moaE (FOZ74_12100): molybdopterin synthase catalytic subunit MoaE [K03635; EC 2.8.1.12]
* moaA (FOZ74_00610): GTP 3',8-cyclase MoaA [K03639; EC 4.1.99.22]
* FOZ74_12085: MoaD/ThiS family protein [K03636]
* moeB (FOZ74_11730): molybdopterin-synthase adenylyltransferase MoeB [K21029; EC 2.7.7.80]
* moaC (FOZ74_06700): cyclic pyranopterin monophosphate synthase MoaC [K03637; EC 4.6.1.17]
* FOZ74_13510: molybdopterin adenylyltransferase [K03831; EC 2.7.7.75]
* thiS (FOZ74_13765): sulfur carrier protein ThiS [K03154]
